Vesicle trafficking > endocytic trafficking
Lolium perenne, MapMan bin assignment (PLAZA 5.0)

Identifier: 22.4
Parent bin: Vesicle trafficking
Child terms with annotated genes: Vesicle trafficking > endocytic trafficking > ESCRT-mediated sorting (35); Vesicle trafficking > endocytic trafficking > Retromer-mediated protein recycling (9); Vesicle trafficking > endocytic trafficking > ubiquitylated cargo adaptation (10); Vesicle trafficking > endocytic trafficking > endocytic recycling (3); Vesicle trafficking > endocytic trafficking > clathrin-independent machinery (5)

Vesicle trafficking > endocytic trafficking > ESCRT-mediated sorting (35):
V3.Lp_chr1_0G17478, V3.Lp_chr1_0G17482, V3.Lp_chr2_0G18516, V3.Lp_chr2_0G19586, V3.Lp_chr2_0G6288, V3.Lp_chr2_0G8194, V3.Lp_chr2_0G8760, V3.Lp_chr2_0G8806, V3.Lp_chr3_0G10830, V3.Lp_chr3_0G14016, V3.Lp_chr3_0G14154, V3.Lp_chr3_0G14992, V3.Lp_chr3_0G15630, V3.Lp_chr3_0G17602, V3.Lp_chr3_0G19288, V3.Lp_chr3_0G4356, V3.Lp_chr4_0G18132, V3.Lp_chr4_0G22962, V3.Lp_chr4_0G28382, V3.Lp_chr4_0G28860, V3.Lp_chr4_0G7092, V3.Lp_chr5_0G10506, V3.Lp_chr5_0G10980, V3.Lp_chr5_0G18026, V3.Lp_chr5_0G3946,
V3.Lp_chr5_0G8594, V3.Lp_chr6_0G3374, V3.Lp_chr6_0G3380, V3.Lp_chr6_0G3432, V3.Lp_chr7_0.1G10932, V3.Lp_chr7_0.1G12088, V3.Lp_chr7_0.1G12342, V3.Lp_chr7_0.1G3130, V3.Lp_chr7_0.1G6604, V3.Lp_chr7_0.1G6990

Vesicle trafficking > endocytic trafficking > Retromer-mediated protein recycling (9):
V3.Lp_chr4_0G6628, V3.Lp_chr1_0G14522, V3.Lp_chr5_0G5518, V3.Lp_chr3_0G18038, V3.Lp_chr5_0G8864, V3.Lp_chr6_0G5840, V3.Lp_chr3_0G20208, V3.Lp_chr4_0G3544, V3.Lp_chr1_0G11820

Vesicle trafficking > endocytic trafficking > ubiquitylated cargo adaptation (10):
V3.Lp_chr1_0G12032, V3.Lp_chr1_0G14494, V3.Lp_chr1_0G9166, V3.Lp_chr3_0G11418, V3.Lp_chr3_0G14232, V3.Lp_chr3_0G17994, V3.Lp_chr3_0G6748, V3.Lp_chr4_0G11340, V3.Lp_chr7_0.1G2316, V3.Lp_chr7_0.1G7934

Vesicle trafficking > endocytic trafficking > endocytic recycling (3):
- V3.Lp_chr2_0G23938
- V3.Lp_chr6_0G3460
- V3.Lp_chr7_0.1G10982

Vesicle trafficking > endocytic trafficking > clathrin-independent machinery (5):
V3.Lp_chr1_0G8702 V3.Lp_chr1_0G8718 V3.Lp_chr1_0G8726 V3.Lp_chr2_0G13994 V3.Lp_chr6_0G10498
